Streptomycin biosynthesis in Gardnerella bretellae
Subsystem of 698961.3 (emmamglass/bacterialvaginosis_interactions), a genome-scale metabolic model of Gardnerella bretellae. It holds 3 reactions and 3 genes.
The model file names no subsystems; reactions are grouped by the subsystem or pathway that their identifiers have in BiGG, VMH, KEGG or MetaCyc, so a group may be only a fragment of its pathway.
Gene identifiers with a prefix, such as gvh:HMPREF9231_0053, appear to be sequence matches in KEGG and can belong to other species.

1. Hexokinase (rxn34232_c), EC 2.7.1.1, 2.7.1.2
   ATP + D-Glucose ⇌ D-glucose-6-phosphate + ADP + H+  (cytosol)
   Genes: gvh:HMPREF9231_0053

2. 1D-myo-inositol-3-phosphate lyase (isomerizing) (rxn38174_c), EC 5.5.1.4
   6-O-phosphonato-alpha-D-glucopyranose → Inositol 3-phosphate  (cytosol)
   Genes: gva:HMPREF0424_1276

3. Myo-Inositol-1(Or 4)-Monophosphatase (rxn28001_c), EC 3.1.3.25
   H2O + Inositol 3-phosphate → Phosphate + L-Inositol  (cytosol)
   Genes: gva:HMPREF0424_0896